Vesicle trafficking > post-Golgi trafficking > coat protein recruiting > ARF-GTPase activation > class III ARF-GAP protein
Cucumis sativus L., MapMan bin assignment (PLAZA 5.0)

Identifier: 22.3.2.3.3
Parent bin: Vesicle trafficking > post-Golgi trafficking > coat protein recruiting > ARF-GTPase activation

Genes assigned to this bin (2):
- CsaV3_6G052350
- CsaV3_1G037330
